ADP-L-glycero-beta-D-manno-heptose biosynthesis in Blastopirellula retiformator

Class: Nucleotide-sugar biosynthesis. Proteins placed by automatic annotation (unreviewed entries).

Sub-pathway: ADP-L-glycero-beta-D-manno-heptose from D-glycero-beta-D-manno-heptose 7-phosphate
Step 1 of 4: D-glycero-beta-D-manno-heptose-7-phosphate kinase (EC 2.7.1.167); D-glycero-beta-D-manno-heptose 1-phosphate adenylyltransferase (EC 2.7.7.70). Genes: hldE (Enr8_10960, A0A5C5VMW4)
  D-glycero-beta-D-manno-heptose 7-phosphate + ATP = D-glycero-beta-D-manno-heptose 1,7-bisphosphate + ADP + H(+) [RHEA:27473]
  D-glycero-beta-D-manno-heptose 1-phosphate + ATP + H(+) = ADP-D-glycero-beta-D-manno-heptose + diphosphate [RHEA:27465]
